Pathway: Tryptophan metabolism - Flavobacterium oryzicola
KEGG pathway foy00380
Organism: Flavobacterium oryzicola (Prokaryotes > Bacteria > Bacteroidota > Flavobacterium)
Derived from the reference map by orthology, which does not show that the pathway is active here.
Only part of this genome's gene assignments is listed here.
Class: Metabolism > Amino acid metabolism

Reactions:
* 3-Hydroxyanthranilate => Cinnavalininate. 2 3-Hydroxyanthranilate + 4 Oxygen <=> Cinnavalininate + 2 Superoxide + 2 Hydrogen peroxide + 2 H+ (R02670, EC 1.11.1.21). Catalysed by catalase-peroxidase: katG (PQ463_04590).
* 2-Oxoadipate => Glutaryl-CoA. 2-Oxoadipate + CoA + NAD+ <=> Glutaryl-CoA + CO2 + NADH + H+ (R01933, EC 1.2.1.-). Catalysed by dihydrolipoyl dehydrogenase: lpdA (PQ463_00210), lpdA (PQ463_11105); 2-oxoglutarate dehydrogenase E2 component (dihydrolipoamide succinyltransferase): odhB (PQ463_19095).
